Protoheme biosynthesis in Aspergillus rambellii

Class: Porphyrin-containing compound metabolism. Proteins placed by automatic annotation (unreviewed entries).

Sub-pathway: protoheme from protoporphyrin-IX
Step 1 of 1: protoporphyrin ferrochelatase (EC 4.98.1.1). Genes: ARAM_007224 (A0A0F8UQ15)
  heme b + 2 H(+) = protoporphyrin IX + Fe(2+) [RHEA:22584]
